A KEGG organism pathway
Organism: Fimbriimonas ginsengisoli (Prokaryotes > Bacteria > Armatimonadota > Fimbriimonas)
Projected from a reference pathway through KEGG orthologs, so not all of it need apply to this organism.

[Reactions]
Chloroacetaldehyde => Chloroacetic acid. Chloroacetaldehyde + NAD+ + H2O <=> Chloroacetic acid + NADH + H+ (R05286, EC 1.2.1.3). Catalysed by aldehyde dehydrogenase (NAD+): OP10G_1997, OP10G_4534.
trans-3-Chloro-2-propene-1-ol => trans-3-Chloroallyl aldehyde. trans-3-Chloro-2-propene-1-ol + NAD+ <=> trans-3-Chloroallyl aldehyde + NADH + H+ (R05233, EC 1.1.1.1). Catalysed by S-(hydroxymethyl)glutathione dehydrogenase / alcohol dehydrogenase: OP10G_2436.
trans-3-Chloroallyl aldehyde => trans-3-Chloroacrylic acid. trans-3-Chloroallyl aldehyde + H2O <=> trans-3-Chloroacrylic acid + 2 H+ (R05237, EC 1.2.1.3). Catalysed by aldehyde dehydrogenase (NAD+): OP10G_1997, OP10G_4534.
cis-3-Chloro-2-propene-1-ol => cis-3-Chloroallyl aldehyde. cis-3-Chloro-2-propene-1-ol + NAD+ <=> cis-3-Chloroallyl aldehyde + NADH + H+ (R05234, EC 1.1.1.1). Catalysed by S-(hydroxymethyl)glutathione dehydrogenase / alcohol dehydrogenase: OP10G_2436.
cis-3-Chloroallyl aldehyde => cis-3-Chloroacrylic acid. cis-3-Chloroallyl aldehyde + H2O <=> cis-3-Chloroacrylic acid + 2 H+ (R05238, EC 1.2.1.3). Catalysed by aldehyde dehydrogenase (NAD+): OP10G_1997, OP10G_4534.

Name of this pathway: Chloroalkane and chloroalkene degradation - Fimbriimonas ginsengisoli
KEGG pathway fgi00625
Class: Metabolism > Xenobiotics biodegradation and metabolism
